Phytohormone action > cytokinin > biosynthesis
Setaria viridis, MapMan bin assignment (PLAZA 5.0)

Identifier: 11.4.1
Parent bin: Phytohormone action > cytokinin
Child terms with annotated genes: Phytohormone action > cytokinin > biosynthesis > adenylate isopentenyltransferase (9); Phytohormone action > cytokinin > biosynthesis > cytokinin phosphoribohydrolase (12)

Phytohormone action > cytokinin > biosynthesis > adenylate isopentenyltransferase (9):
LOC117834344, LOC117836933, LOC117846178, LOC117847730, LOC117855945, LOC117858980, LOC117864685, Sevir.8G118800, Sevir.8G120000

Phytohormone action > cytokinin > biosynthesis > cytokinin phosphoribohydrolase (12):
LOC117833157, LOC117836513, LOC117839317, LOC117840901, LOC117842453, LOC117843505, LOC117847406, LOC117848919, LOC117855749, LOC117859321, LOC117859723, LOC117863149
